Peptidoglycan biosynthesis in Streptococcus pluranimalium

Class: Cell wall biogenesis. Proteins placed by automatic annotation (unreviewed entries).

Member: tetrahydrofolate synthase (EC 6.3.2.17). Genes: C0J00_04305 (A0A2L0D6R4)
  (6S)-5,6,7,8-tetrahydrofolyl-(gamma-L-Glu)(n) + L-glutamate + ATP = (6S)-5,6,7,8-tetrahydrofolyl-(gamma-L-Glu)(n+1) + ADP + phosphate + H(+) [RHEA:10580]
Member: D-alanine--D-alanine ligase (EC 6.3.2.4). Genes: ddl (C0J00_07415, A0A2L0D571)
  2 D-alanine + ATP = D-alanyl-D-alanine + ADP + phosphate + H(+) [RHEA:11224]
Member: UDP-N-acetylmuramate dehydrogenase (EC 1.3.1.98). Genes: murB (C0J00_04330, A0A2L0D3H7)
  UDP-N-acetyl-alpha-D-muramate + NADP(+) = UDP-N-acetyl-3-O-(1-carboxyvinyl)-alpha-D-glucosamine + NADPH + H(+) [RHEA:12248]
Member: glutamate racemase (EC 5.1.1.3). Genes: murI (C0J00_01670, A0A2L0D2K6)
  L-glutamate = D-glutamate [RHEA:12813]
Member: UDP-N-acetylmuramoyl-L-alanine--D-glutamate ligase (EC 6.3.2.9). Genes: murD (C0J00_07615, A0A2L0D587)
  UDP-N-acetyl-alpha-D-muramoyl-L-alanine + D-glutamate + ATP = UDP-N-acetyl-alpha-D-muramoyl-L-alanyl-D-glutamate + ADP + phosphate + H(+) [RHEA:16429]
Member: UDP-N-acetylmuramoyl-L-alanyl-D-glutamate--L-lysine ligase (EC 6.3.2.7). Genes: murE (C0J00_02250, A0A2L0D384)
  UDP-N-acetyl-alpha-D-muramoyl-L-alanyl-D-glutamate + L-lysine + ATP = UDP-N-acetyl-alpha-D-muramoyl-L-alanyl-gamma-D-glutamyl-L-lysine + ADP + phosphate + H(+) [RHEA:17969]
Member: UDP-N-acetylglucosamine 1-carboxyvinyltransferase (EC 2.5.1.7). Genes: murA (C0J00_03015, A0A2L0D2Y8), murA (C0J00_06575, A0A2L0D4Q6)
  phosphoenolpyruvate + UDP-N-acetyl-alpha-D-glucosamine = UDP-N-acetyl-3-O-(1-carboxyvinyl)-alpha-D-glucosamine + phosphate [RHEA:18681]
Member: phospho-N-acetylmuramoyl-pentapeptide-transferase (EC 2.7.8.13). Genes: mraY (C0J00_01845, A0A2L0D296)
  UDP-N-acetyl-alpha-D-muramoyl-L-alanyl-gamma-D-glutamyl-L-lysyl-D-alanyl-D-alanine + di-trans,octa-cis-undecaprenyl phosphate = Mur2Ac(oyl-L-Ala-gamma-D-Glu-L-Lys-D-Ala-D-Ala)-di-trans,octa-cis-undecaprenyl diphosphate + UMP [RHEA:21920]
Member: undecaprenyldiphospho-muramoylpentapeptide beta-N-acetylglucosaminyltransferase (EC 2.4.1.227). Genes: murG (C0J00_07610, A0A2L0D585)
  Mur2Ac(oyl-L-Ala-gamma-D-Glu-L-Lys-D-Ala-D-Ala)-di-trans,octa-cis-undecaprenyl diphosphate + UDP-N-acetyl-alpha-D-glucosamine = beta-D-GlcNAc-(1->4)-Mur2Ac(oyl-L-Ala-gamma-D-Glu-L-Lys-D-Ala-D-Ala)-di-trans,octa-cis-undecaprenyl diphosphate + UDP + H(+) [RHEA:23192]
Member: UDP-N-acetylmuramate--L-alanine ligase (EC 6.3.2.8). Genes: murC (C0J00_01990, A0A2L0D2R6)
  UDP-N-acetyl-alpha-D-muramate + L-alanine + ATP = UDP-N-acetyl-alpha-D-muramoyl-L-alanine + ADP + phosphate + H(+) [RHEA:23372]
Member: UDP-N-acetylmuramoyl-tripeptide--D-alanyl-D-alanine ligase (EC 6.3.2.10). Genes: murF (C0J00_07405, A0A2L0D5I8)
  D-alanyl-D-alanine + UDP-N-acetyl-alpha-D-muramoyl-L-alanyl-gamma-D-glutamyl-meso-2,6-diaminopimelate + ATP = UDP-N-acetyl-alpha-D-muramoyl-L-alanyl-gamma-D-glutamyl-meso-2,6-diaminopimeloyl-D-alanyl-D-alanine + ADP + phosphate + H(+) [RHEA:28374]
  UDP-N-acetyl-alpha-D-muramoyl-L-alanyl-gamma-D-glutamyl-L-lysine + D-alanyl-D-alanine + ATP = UDP-N-acetyl-alpha-D-muramoyl-L-alanyl-gamma-D-glutamyl-L-lysyl-D-alanyl-D-alanine + ADP + phosphate + H(+) [RHEA:16085]
Member: lipid II isoglutaminyl synthase (glutamine-hydrolyzing) (EC 6.3.5.13); glutaminase (EC 3.5.1.2). Genes: gatD (C0J00_05745, A0A2L0D4B3)
  beta-D-GlcNAc-(1->4)-Mur2Ac(oyl-L-Ala-gamma-D-Glu-L-Lys-D-Ala-D-Ala)-di-trans,octa-cis-undecaprenyl diphosphate + L-glutamine + ATP + H2O = beta-D-GlcNAc-(1->4)-Mur2Ac(oyl-L-Ala-D-isoglutaminyl-L-Lys-D-Ala-D-Ala)-di-trans,octa-cis-undecaprenyl diphosphate + L-glutamate + ADP + phosphate + H(+) [RHEA:57928]
  L-glutamine + H2O = L-glutamate + NH4(+) [RHEA:15889]
Member: lipid II isoglutaminyl synthase (glutamine-hydrolyzing) (EC 6.3.5.13). Genes: murT (C0J00_05740, A0A2L0D4M3)
  beta-D-GlcNAc-(1->4)-Mur2Ac(oyl-L-Ala-gamma-D-Glu-L-Lys-D-Ala-D-Ala)-di-trans,octa-cis-undecaprenyl diphosphate + L-glutamine + ATP + H2O = beta-D-GlcNAc-(1->4)-Mur2Ac(oyl-L-Ala-D-isoglutaminyl-L-Lys-D-Ala-D-Ala)-di-trans,octa-cis-undecaprenyl diphosphate + L-glutamate + ADP + phosphate + H(+) [RHEA:57928]
  beta-D-GlcNAc-(1->4)-Mur2Ac(oyl-L-Ala-gamma-D-Glu-L-Lys-D-Ala-D-Ala)-di-trans,octa-cis-undecaprenyl diphosphate + ATP = beta-D-GlcNAc-(1->4)-Mur2Ac(oyl-L-Ala-gamma-D-O-P-Glu-L-Lys-D-Ala-D-Ala)-di-trans,octa-cis-undecaprenyl diphosphate + ADP [RHEA:59488]
  beta-D-GlcNAc-(1->4)-Mur2Ac(oyl-L-Ala-gamma-D-O-P-Glu-L-Lys-D-Ala-D-Ala)-di-trans,octa-cis-undecaprenyl diphosphate + NH4(+) = beta-D-GlcNAc-(1->4)-Mur2Ac(oyl-L-Ala-D-isoglutaminyl-L-Lys-D-Ala-D-Ala)-di-trans,octa-cis-undecaprenyl diphosphate + phosphate + H(+) [RHEA:57932]
Other members. Genes: C0J00_01445 (A0A2L0D262)
